EMBL GEMs Virgibacillus siamensis Marseille P2607: Murein Recycling
Organism: Virgibacillus siamensis Marseille P2607
12 reactions and 10 genes.
The model file names no subsystems; reactions are grouped by the subsystem or pathway that their identifiers have in BiGG, VMH, KEGG or MetaCyc, so a group may be only a fragment of its pathway.

- L-alanine-L-glutamate + H2O -> L-Alanine + L-Glutamate in the cytosol. L-alanyl-gamma-L-glutamate peptidase (EC 3.4.13.18), encoded by WP_077326847.1.
- H2O + Two disacharide linked murein units, pentapeptide crosslinked tetrapeptide (A2pm->D-ala) (middle of chain) -> Two linked disacharide pentapeptide and tetrapeptide murein units (uncrosslinked, middle of chain) in the periplasm. Murein D,D-endopeptidase (murein5px4p) (periplasm), encoded by WP_077325660.1 or WP_077329744.1.
- H2O + Three disacharide linked murein units (tetrapeptide crosslinked tetrapeptide (A2pm->D-ala) & tetrapeptide corsslinked tetrapeptide (A2pm->D-ala)) (middle of chain) -> Three disacharide linked murein units (tetrapeptide crosslinked tetrapeptide (A2pm->D-ala), one uncrosslinked tetrapaptide) (middle of chain) in the periplasm. Murein D,D-endopeptidase (murein4px4px4p) (periplasm), encoded by WP_077325660.1 or WP_077329744.1.
- Three disacharide linked murein units (tetrapeptide crosslinked tetrapeptide (A2pm->D-ala), one uncrosslinked tetrapaptide) (middle of chain) -> N-Acetyl-D-glucosamine(anhydrous)N-Acetylmuramyl-tetrapeptide + Two disacharide linked murein units, tetrapeptide corsslinked tetrapeptide (A2pm->D-ala) (middle of chain) in the periplasm. Murein lytic transglycosylase (murein4px4p4p) (periplasm), encoded by WP_077329447.1.
- N-Acetyl-D-glucosamine(anhydrous)N-Acetylmuramyl-tetrapeptide + H2O -> L-alanine-D-glutamate-meso-2,6-diaminoheptanedioate-D-alanine + N-Acetyl-D-glucosamine(anhydrous)N-Acetylmuramic acid in the periplasm. N-Acetyl-D-glucosamine(anhydrous)N-Acetylmuramyl-tetrapeptide amidase (periplasm), encoded by WP_077325693.1 or WP_077328054.1.
- N-Acetyl-D-glucosamine(anhydrous)N-Acetylmuramyl-tetrapeptide + H2O -> D-Alanine + N-Acetyl-D-glucosamine(anhydrous)N-Acetylmuramyl-tripeptide in the periplasm. N-Acetyl-D-glucosamine(anhydrous)N-Acetylmuramyl-tetrapeptide L,D-carboxypeptidase (periplasmic), no gene assigned.
- N-Acetyl-D-glucosamine(anhydrous)N-Acetylmuramyl-tripeptide + H2O -> L-alanine-D-glutamate-meso-2,6-diaminoheptanedioate + N-Acetyl-D-glucosamine(anhydrous)N-Acetylmuramic acid in the periplasm. N-Acetyl-D-glucosamine(anhydrous)N-Acetylmuramyl-tripeptide amidase (periplasm), encoded by WP_077325693.1 or WP_077328054.1.
- H2O + Two disacharide linked murein units, tetrapeptide corsslinked tetrapeptide (A2pm->D-ala) (middle of chain) -> Two linked disacharide tetrapeptide murein units (uncrosslinked, middle of chain) in the periplasm. Murein D,D-endopeptidase (murein4px4p) (periplasm), encoded by WP_077325660.1 or WP_077329744.1.
- Two linked disacharide tetrapeptide murein units (uncrosslinked, middle of chain) -> 2 N-Acetyl-D-glucosamine(anhydrous)N-Acetylmuramyl-tetrapeptide in the periplasm. Murein lytic transglycosylase (murein4p4p) (periplasm), encoded by WP_077329447.1.
- H2O + Two disacharide linked murein units, pentapeptide corsslinked tripeptide (A2pm->A2pm) (middle of chain) -> Two linked disacharide pentapeptide and tripeptide murein units (uncrosslinked, middle of chain) in the periplasm. Murein L,D-endopeptidase (murein5px3p) (periplasm), encoded by WP_077324904.1 or WP_077326220.1 or WP_077328055.1 or WP_077330390.1.
- Two linked disacharide tetrapeptide and tripeptide murein units (uncrosslinked, middle of chain) -> N-Acetyl-D-glucosamine(anhydrous)N-Acetylmuramyl-tripeptide + N-Acetyl-D-glucosamine(anhydrous)N-Acetylmuramyl-tetrapeptide in the periplasm. Murein lytic transglycosylase (murein4p3p) (periplasm), encoded by WP_077329447.1.
- Two linked disacharide tripeptide murein units (uncrosslinked, middle of chain) -> 2 N-Acetyl-D-glucosamine(anhydrous)N-Acetylmuramyl-tripeptide in the periplasm. Murein lytic transglycosylase (murein3p3p) (periplasm), encoded by WP_077329447.1.